Pyridoxine 5'-phosphate biosynthesis in Gimesia chilikensis

Class: Cofactor biosynthesis. Proteins placed by automatic annotation (unreviewed entries).

Sub-pathway: pyridoxine 5'-phosphate from D-erythrose 4-phosphate
Step 3 of 5: phosphoserine transaminase (EC 2.6.1.52). Genes: serC (HG66A1_35120, A0A517PQT3)
  O-phospho-L-serine + 2-oxoglutarate = 3-phosphooxypyruvate + L-glutamate [RHEA:14329]
  4-(phosphooxy)-L-threonine + 2-oxoglutarate = (R)-3-hydroxy-2-oxo-4-phosphooxybutanoate + L-glutamate [RHEA:16573]
Step 5 of 5: pyridoxine 5'-phosphate synthase (EC 2.6.99.2). Genes: pdxJ (HG66A1_41380, A0A517PSI6)
  3-amino-2-oxopropyl phosphate + 1-deoxy-D-xylulose 5-phosphate = pyridoxine 5'-phosphate + phosphate + 2 H2O + H(+) [RHEA:15265]
